# Two-component system - Dolichospermum flos-aquae
KEGG pathway dfs02020
Organism: Dolichospermum flos-aquae (Prokaryotes > Bacteria > Cyanobacteriota > Dolichospermum)
Derived from the reference map by orthology, which does not show that the pathway is active here.
Class: Environmental Information Processing > Signal transduction

[Interactions and regulation (reference wiring, genes placed by orthology)]
* Orthophosphate is linked to HGD76_20770 [phoR] (relation type not given).
* HGD76_20770 [phoR] activates HGD76_20765 [phoB] by phosphorylation.
* Potassium cation activates HGD76_18015 [kdpD].
* Manganese is linked to HGD76_19750 [manS] (relation type not given).
* HGD76_19750 [manS] activates HGD76_22275 [manR] by phosphorylation.
* HGD76_15345 [nblS] activates HGD76_08110 [nblR] by phosphorylation.
* HGD76_00225 [sasA] activates HGD76_20405 [rpaA] by phosphorylation.
* Hydrogen is linked to HGD76_10160 [hupU] (relation type not given).
* HGD76_24215 [pilJ] activates HGD76_24205 [pilH] by phosphorylation.
* HGD76_24210 [cheW] activates HGD76_13370 [cheY] and HGD76_18645 [cheB] by phosphorylation.
* The complex of HGD76_13710 [pixI] + HGD76_13705 [pixJ] + HGD76_13700 [pixL] activates HGD76_14825 [pixG]/HGD76_19970 [pixG] by phosphorylation.
* HGD76_01535 [cph1] activates HGD76_01540 [rcp1] by phosphorylation.

[Genes]
* HGD76_20770: HAMP domain-containing histidine kinase [K07636; EC 2.7.13.3]
* HGD76_20765: response regulator transcription factor [K07657]
* HGD76_04290: phosphate ABC transporter substrate-binding protein [K02040]
* pstS (HGD76_06935): phosphate ABC transporter substrate-binding protein PstS [K02040]
* pstS (HGD76_06990): phosphate ABC transporter substrate-binding protein PstS [K02040]
* HGD76_20990: PstS family phosphate ABC transporter substrate-binding protein [K02040]
* HGD76_23325: PstS family phosphate ABC transporter substrate-binding protein [K02040]
* HGD76_01270: trypsin-like peptidase domain-containing protein [K04771; EC 3.4.21.107]
* HGD76_11240: trypsin-like serine protease [K04771; EC 3.4.21.107]
* HGD76_18015: sensor histidine kinase KdpD [K07646; EC 2.7.13.3]
* kdpA (HGD76_06790): potassium-transporting ATPase subunit A [K01546]
* kdpA (HGD76_17995): potassium-transporting ATPase subunit A [K01546]
* kdpB (HGD76_06785): potassium-transporting ATPase subunit KdpB [K01547; EC 7.2.2.6]
* kdpB (HGD76_18000): potassium-transporting ATPase subunit KdpB [K01547; EC 7.2.2.6]
* kdpC (HGD76_06780): K(+)-transporting ATPase subunit C [K01548]
* kdpC (HGD76_18010): K(+)-transporting ATPase subunit C [K01548]
* HGD76_23870: heme A synthase [K02259; EC 1.17.99.9]
* dnaA (HGD76_20065): chromosomal replication initiator protein DnaA [K02313]
* HGD76_19750: sensor histidine kinase [K11520; EC 2.7.13.3]
* HGD76_22275: response regulator transcription factor [K11521]
* HGD76_15345: cell wall metabolism sensor histidine kinase WalK [K07769; EC 2.7.13.3]
* HGD76_08110: response regulator transcription factor [K11332]
* HGD76_00225: histidine kinase [K08479; EC 2.7.13.3]
* HGD76_20405: response regulator transcription factor [K10697]
* HGD76_18310: response regulator transcription factor [K11329]
* HGD76_02545: D-alanyl-D-alanine dipeptidase [K08641; EC 3.4.13.22]
* HGD76_12750: D-alanyl-D-alanine carboxypeptidase family protein [K07260; EC 3.4.17.14]
* HGD76_18575: ACT domain-containing protein [K00027; EC 1.1.1.38]
* HGD76_16510: OFA family MFS transporter [K08177]
* HGD76_14235: fatty acid desaturase [K10255; EC 1.14.19.23, 1.14.19.45]
* HGD76_17200: fatty acid desaturase [K10255; EC 1.14.19.23, 1.14.19.45]
* HGD76_11595: P-II family nitrogen regulator [K04751]
* glnA (HGD76_19250): type I glutamate--ammonia ligase [K01915; EC 6.3.1.2]
* HGD76_09080: prepilin-type N-terminal cleavage/methylation domain-containing protein [K02650]
* HGD76_10160: hydrogenase small subunit [K23548; EC 1.12.99.6]
* HGD76_18650: PAS domain S-box protein [K00575; EC 2.1.1.80]
* HGD76_24210: chemotaxis protein CheW [K03408]
* HGD76_13370: response regulator [K03413]
* HGD76_18645: chemotaxis protein CheB [K03412; EC 3.1.1.61, 3.5.1.44]
* HGD76_24215: HAMP domain-containing protein [K02660]
* HGD76_24205: response regulator [K02658]
* HGD76_13705: GAF domain-containing protein [K11525]
* HGD76_13710: purine-binding chemotaxis protein CheW [K11524]
* HGD76_13700: hybrid sensor histidine kinase/response regulator [K11526]
* HGD76_14825: response regulator [K11522]
* HGD76_19970: response regulator [K11522]
* HGD76_01535: GAF domain-containing protein [K11354; EC 2.7.13.3]
* HGD76_01540: response regulator [K11355]
* HGD76_19740: response regulator [K11443]
* HGD76_24010: TRAP transporter substrate-binding protein [K11688]
* HGD76_24020: TRAP transporter small permease subunit [K11689]
* HGD76_24025: TRAP transporter large permease subunit [K11690]
* HGD76_17595: glutaminase A [K01425; EC 3.5.1.2]
* HGD76_22525: cytochrome ubiquinol oxidase subunit I [K00425; EC 7.1.1.7]
* cydB (HGD76_22520): cytochrome d ubiquinol oxidase subunit II [K00426; EC 7.1.1.7]
* HGD76_16180: TolC family protein [K12340]
* HGD76_07790: polysaccharide export protein [K01991]
* wecB (HGD76_22125): UDP-N-acetylglucosamine 2-epimerase (non-hydrolyzing) [K01791; EC 5.1.3.14]
* HGD76_13420: Hpt domain-containing protein [K20976]
